L-valine degradation in Roseovarius nanhaiticus

Class: Amino-acid degradation. Proteins placed by automatic annotation (unreviewed entries).

Member: 3-hydroxyisobutyrate dehydrogenase (EC 1.1.1.31). Genes: SAMN05421666_1720 (A0A1N7G6K0)
  3-hydroxy-2-methylpropanoate + NAD(+) = 2-methyl-3-oxopropanoate + NADH + H(+) [RHEA:17681]
